Organism: Miniimonas arenae. Proteins placed by automatic annotation (unreviewed entries).

Sub-pathway: L-histidine from 5-phospho-alpha-D-ribose 1-diphosphate
Step 1 of 9: ATP phosphoribosyltransferase (EC 2.4.2.17). Genes: hisG (FH969_13370, A0A5C5BAK2)
  1-(5-phospho-beta-D-ribosyl)-ATP + diphosphate = 5-phospho-alpha-D-ribose 1-diphosphate + ATP [RHEA:18473]
Step 2 of 9: phosphoribosyl-ATP diphosphatase (EC 3.6.1.31). Genes: hisE (FH969_13365, A0A5C5B8P6)
  1-(5-phospho-beta-D-ribosyl)-ATP + H2O = 1-(5-phospho-beta-D-ribosyl)-5'-AMP + diphosphate + H(+) [RHEA:22828]
Step 3 of 9: phosphoribosyl-AMP cyclohydrolase (EC 3.5.4.19); phosphoribosyl-ATP diphosphatase (EC 3.6.1.31). Genes: hisI (FH969_01430, A0A5C5BGE5)
  1-(5-phospho-beta-D-ribosyl)-5'-AMP + H2O = 1-(5-phospho-beta-D-ribosyl)-5-[(5-phospho-beta-D-ribosylamino)methylideneamino]imidazole-4-carboxamide [RHEA:20049]
  1-(5-phospho-beta-D-ribosyl)-ATP + H2O = 1-(5-phospho-beta-D-ribosyl)-5'-AMP + diphosphate + H(+) [RHEA:22828]
Step 4 of 9: 1-(5-phosphoribosyl)-5-[(5-phosphoribosylamino)methylideneamino]imidazole-4-carboxamide isomerase (EC 5.3.1.16). Genes: priA (FH969_00145, A0A5C5BF29)
  1-(5-phospho-beta-D-ribosyl)-5-[(5-phospho-beta-D-ribosylamino)methylideneamino]imidazole-4-carboxamide = 5-[(5-phospho-1-deoxy-D-ribulos-1-ylimino)methylamino]-1-(5-phospho-beta-D-ribosyl)imidazole-4-carboxamide [RHEA:15469]
Step 5 of 9: imidazole glycerol-phosphate synthase (EC 4.3.2.10). Genes: hisF (FH969_01450, A0A5C5BFG7)
  5-[(5-phospho-1-deoxy-D-ribulos-1-ylimino)methylamino]-1-(5-phospho-beta-D-ribosyl)imidazole-4-carboxamide + L-glutamine = D-erythro-1-(imidazol-4-yl)glycerol 3-phosphate + 5-amino-1-(5-phospho-beta-D-ribosyl)imidazole-4-carboxamide + L-glutamate + H(+) [RHEA:24793]
Step 5 of 9: imidazole glycerol-phosphate synthase (EC 4.3.2.10); glutaminase (EC 3.5.1.2). Genes: hisH (FH969_00150, A0A5C5BIA3)
  5-[(5-phospho-1-deoxy-D-ribulos-1-ylimino)methylamino]-1-(5-phospho-beta-D-ribosyl)imidazole-4-carboxamide + L-glutamine = D-erythro-1-(imidazol-4-yl)glycerol 3-phosphate + 5-amino-1-(5-phospho-beta-D-ribosyl)imidazole-4-carboxamide + L-glutamate + H(+) [RHEA:24793]
  L-glutamine + H2O = L-glutamate + NH4(+) [RHEA:15889]
Step 6 of 9: imidazoleglycerol-phosphate dehydratase (EC 4.2.1.19). Genes: hisB (FH969_00160, A0A5C5BHX6)
  D-erythro-1-(imidazol-4-yl)glycerol 3-phosphate = 3-(imidazol-4-yl)-2-oxopropyl phosphate + H2O [RHEA:11040]
Step 7 of 9: histidinol-phosphate transaminase (EC 2.6.1.9). Genes: hisC (FH969_00165, A0A5C5BHR6)
  L-histidinol phosphate + 2-oxoglutarate = 3-(imidazol-4-yl)-2-oxopropyl phosphate + L-glutamate [RHEA:23744]
Step 9 of 9: histidinol dehydrogenase (EC 1.1.1.23). Genes: hisD (FH969_00180, A0A5C5BGD1)
  L-histidinol + 2 NAD(+) + H2O = L-histidine + 2 NADH + 3 H(+) [RHEA:20641]

Pathway: L-histidine biosynthesis (amino-acid biosynthesis) in Miniimonas arenae.
